# Amino acid metabolism > degradation > cysteine > cysteine desulfhydrase

Organism: Quercus lobata
Source: MapMan bin assignment (PLAZA 5.0)

Genes assigned to this bin (3):
- LOC115981667 (Pyridoxal phosphate (PLP)-dependent transferases superfamily protein)
- LCD (Pyridoxal phosphate (PLP)-dependent transferases superfamily protein)
- QL11p056808

Identifier: 4.2.6.3
Parent bin: Amino acid metabolism > degradation > cysteine
